Protein degradation > peptide tagging > Related-to-Ubiquitin (RUB/NEDD8)-anchor modification (neddylation) > RUB deconjugation of neddylated cullin > COP9 signalosome complex > CSN7 component
Arabidopsis thaliana, MapMan bin assignment (Mercator4 X4, Ensembl Plants 39)

Identifier: 19.4.3.7.1.7
Parent bin: Protein degradation > peptide tagging > Related-to-Ubiquitin (RUB/NEDD8)-anchor modification (neddylation) > RUB deconjugation of neddylated cullin > COP9 signalosome complex

Genes assigned to this bin (1):
- FUS5 (Proteasome component (PCI) domain protein)
